Organism: Lacticaseibacillus paracasei ATCC 334. Proteins placed by automatic annotation (unreviewed entries).

Sub-pathway: formate from pyruvate
Step 1 of 1: formate C-acetyltransferase (EC 2.3.1.54). Genes: LSEI_1410 (Q039D4)
  formate + acetyl-CoA = pyruvate + CoA [RHEA:11844]

Pathway: pyruvate fermentation (fermentation) in Lacticaseibacillus paracasei ATCC 334.
